Prephenate biosynthesis in Methyloprofundus sedimenti

Class: Metabolic intermediate biosynthesis. Proteins placed by automatic annotation (unreviewed entries).

Sub-pathway: prephenate from chorismate
Step 1 of 1: chorismate mutase (EC 5.4.99.5); prephenate dehydratase (EC 4.2.1.51). Genes: AU255_06505 (A0A1V8M7H3)
  chorismate = prephenate [RHEA:13897]
  prephenate + H(+) = 3-phenylpyruvate + CO2 + H2O [RHEA:21648]
